Pathway: Other types of O-glycan biosynthesis - 'Nostoc azollae' 0708
KEGG pathway naz00514
Organism: 'Nostoc azollae' 0708 (Prokaryotes > Bacteria > Cyanobacteriota > Trichormus)
Derived from the reference map by orthology, which does not show that the pathway is active here.
Only part of this genome's gene assignments is listed here.
Class: Metabolism > Glycan biosynthesis and metabolism

## Reactions
- Dolichyl phosphate D-mannose + [Protein]-L-serine <=> Dolichyl phosphate + G13027 (R07620, EC 2.4.1.109). Catalysed by dolichyl-phosphate-mannose-protein mannosyltransferase: Aazo_4868.
